Organism: Chara braunii
Source: MapMan bin assignment (PLAZA 5.0)

Genes assigned to this bin (1):
- CBR_g16044

MapMan bin: RNA biosynthesis > transcriptional regulation > transcription factor (HUA2)
Identifier: 15.5.47
Parent bin: RNA biosynthesis > transcriptional regulation
